Histidine biosynthesis in Dehalococcoides mccartyi 195

Genome GCF_000011905.1 (Chloroflexota); 9 of 11 orthologous groups present.

- PrsA, Phosphoribosylpyrophosphate synthetase (COG0462; EC 2.7.6.1): DET_RS02375 (WP_010936212.1, 324 aa)
- HisG, ATP phosphoribosyltransferase (COG0040; EC 2.4.2.17): DET_RS04410 (WP_010936573.1, 468 aa)
- HisI1, Phosphoribosyl-AMP cyclohydrolase (COG0139; EC 3.5.4.19): DET_RS06810 (WP_010937017.1, 104 aa)
- HisA, Phosphoribosylformimino-5-aminoimidazole carboxamide ribonucleotide (ProFAR) isomerase (COG0106; EC 5.3.1.16): DET_RS06820 (WP_234943851.1, 260 aa)
- HisF, Imidazole glycerol-phosphate, synthase subunit (COG0107; EC 4.3.2.10): DET_RS04995 (WP_010936662.1, 260 aa), DET_RS05840 (WP_010936822.1, 253 aa)
- HisH, Imidazole glycerol-phosphate synthase, glutamine amidotransferase subunit (COG0118; EC 4.3.2.10): DET_RS05855 (WP_010936825.1, 205 aa)
- HisB2, Imidazole glycerol-phosphate dehydratase (COG0131; EC 4.2.1.19): DET_RS04390 (WP_010936570.1, 196 aa)
- HisB1/GmhB, Histidinol phosphatase, HAD superfamily (COG0241; EC 3.1.3.15): DET_RS01145 (WP_010936005.1, 410 aa)
- HisD, Histidinol dehydrogenase (COG0141; EC 1.1.1.23): DET_RS04400 (WP_010936572.1, 436 aa)
Not found in this genome: HisI2 (COG0140), HIS2 (COG1387)
